Heme O biosynthesis in Pustulibacterium marinum

Class: Porphyrin-containing compound metabolism. Proteins placed by automatic annotation (unreviewed entries).

Sub-pathway: heme O from protoheme
Step 1 of 1: heme o synthase (EC 2.5.1.141). Genes: ctaB (SAMN05216480_10821, A0A1I7HA96)
  heme b + (2E,6E)-farnesyl diphosphate + H2O = Fe(II)-heme o + diphosphate [RHEA:28070]
